MapMan bin: Photosynthesis > photophosphorylation > photosystem II > assembly > regulatory protein (Psb27)
Species: Cenchrus purpureus
Database: MapMan bin assignment (PLAZA 5.0)
Identifier: 1.1.1.3.8
Parent bin: Photosynthesis > photophosphorylation > photosystem II > assembly

Genes assigned to this bin (1):
- GWHGAORA027418
